A KEGG organism pathway
Organism: Nonlabens marinus (Prokaryotes > Bacteria > Bacteroidota > Nonlabens)
The steps and any description are KEGG's general ones. This genome's genes are matched to them by orthology.
Only part of this genome's gene assignments is listed here.

Reactions:
L-Glutamate => L-Glutamyl 5-phosphate. ATP + L-Glutamate <=> ADP + L-Glutamyl 5-phosphate (R00239, EC 2.7.2.11). Catalysed by glutamate 5-kinase: NMS_2294.
L-Glutamyl 5-phosphate => L-Glutamate 5-semialdehyde. L-Glutamate 5-semialdehyde + Orthophosphate + NADP+ <=> L-Glutamyl 5-phosphate + NADPH + H+ (R03313, EC 1.2.1.41). Catalysed by glutamate-5-semialdehyde dehydrogenase: NMS_2295.

Name of this pathway: Carbapenem biosynthesis - Nonlabens marinus
KEGG pathway nmf00332
Class: Metabolism > Biosynthesis of other secondary metabolites
